# Teichoic acid biosynthesis - Aquibium oceanicum
KEGG pathway meso00552
Organism: Aquibium oceanicum (Prokaryotes > Bacteria > Alphaproteobacteria > Aquibium)
Genes are placed on KEGG's reference pathway by orthology. The organism may not use every step.
Only part of this genome's gene assignments is listed here.
Class: Metabolism > Glycan biosynthesis and metabolism

Teichoic acids (TAs) are a class of cell surface glycopolymers found in the cell wall of Gram-positive bacteria. They are anionic polymers consisting of glycerol phosphate (GroP) or ribitol phosphate (RboP) repeat units linked by phosphodiester bonds. There are two types of teichoic acids: wall teichoic acid (WTA), which is attached to peptidoglycan by a disaccharide linkage unit, and lipoteichoic acid (LTA), which is attached to the plasma membrane by the Glc-DAG anchor. The repat units of both WTA and LTA may further be modified by glycosyl residues and/or D-alanine esters, generating structural variations.

## Reactions
- di-trans,poly-cis-Undecaprenyl diphosphate => di-trans,poly-cis-Undecaprenyl phosphate. di-trans,poly-cis-Undecaprenyl diphosphate + H2O <=> di-trans,poly-cis-Undecaprenyl phosphate + Orthophosphate (R05627, EC 3.6.1.27). Catalysed by undecaprenyl-diphosphatase: BSQ44_03495.
